FAD biosynthesis in Phyllostomus discolor

Class: Cofactor biosynthesis. Proteins placed by automatic annotation (unreviewed entries).

Sub-pathway: FAD from FMN
Step 1 of 1: FAD synthase (EC 2.7.7.2). Genes: FLAD1 (A0A6J2KVI6)
  FMN + ATP + H(+) = FAD + diphosphate [RHEA:17237]
